Organism: Isosphaera pallida ATCC 43644. Proteins placed by automatic annotation (unreviewed entries).

Other members. Genes: efp (Isop_0257, E8QWG7), efpL (Isop_2851, E8R1J9)

Pathway: polypeptide chain elongation (protein biosynthesis) in Isosphaera pallida ATCC 43644.
